L-tyrosine biosynthesis in Pelotomaculum thermopropionicum SI

Class: Amino-acid biosynthesis. Proteins placed by automatic annotation (unreviewed entries).

Sub-pathway: (4-hydroxyphenyl)pyruvate from prephenate (NAD(+) route)
Step 1 of 1: prephenate dehydrogenase (EC 1.3.1.12). Genes: TyrA (PTH_1621, A5D1S0)
  prephenate + NAD(+) = 3-(4-hydroxyphenyl)pyruvate + CO2 + NADH [RHEA:13869]
